Adenosylcobalamin biosynthesis in Desulfocicer vacuolatum DSM 3385

Class: Cofactor biosynthesis. Proteins placed by automatic annotation (unreviewed entries).

Sub-pathway: cob(II)yrinate a,c-diamide from sirohydrochlorin (anaerobic route)
Step 6 of 10: cobalt-precorrin-5B (C(1))-methyltransferase (EC 2.1.1.195). Genes: cbiD (SAMN02746065_11121, A0A1W2C8Q5)
  Co-precorrin-5B + S-adenosyl-L-methionine = Co-precorrin-6A + S-adenosyl-L-homocysteine [RHEA:26285]
Step 10 of 10: cobyrinate a,c-diamide synthase (glutamine-hydrolyzing) (EC 6.3.5.11). Genes: cbiA (SAMN02746065_104139, A0A1W2A5B2), cbiA (SAMN02746065_11122, A0A1W2CBE8)
  cob(II)yrinate + 2 L-glutamine + 2 ATP + 2 H2O = cob(II)yrinate a,c diamide + 2 L-glutamate + 2 ADP + 2 phosphate + 2 H(+) [RHEA:26289]

Sub-pathway: adenosylcobalamin from cob(II)yrinate a,c-diamide
Step 2 of 7: corrinoid adenosyltransferase (EC 2.5.1.17). Genes: SAMN02746065_103232 (A0A1W1ZW07), SAMN02746065_11186 (A0A1W2CBM4), SAMN02746065_12515 (A0A1W2E6U5)
  2 cob(II)yrinate a,c diamide + reduced [electron-transfer flavoprotein] + 2 ATP = 2 adenosylcob(III)yrinate a,c-diamide + 2 triphosphate + oxidized [electron-transfer flavoprotein] + 3 H(+) [RHEA:11528]
  2 cob(II)alamin + reduced [electron-transfer flavoprotein] + 2 ATP = 2 adenosylcob(III)alamin + 2 triphosphate + oxidized [electron-transfer flavoprotein] + 3 H(+) [RHEA:28671]
Step 5 of 7: adenosylcobinamide-phosphate guanylyltransferase (EC 2.7.7.62); adenosylcobinamide kinase (EC 2.7.1.156). Genes: SAMN02746065_11188 (A0A1W2CB92)
  adenosylcob(III)inamide phosphate + GTP + H(+) = adenosylcob(III)inamide-GDP + diphosphate [RHEA:22712]
  adenosylcob(III)inamide + GTP = adenosylcob(III)inamide phosphate + GDP + H(+) [RHEA:15765]
  adenosylcob(III)inamide + ATP = adenosylcob(III)inamide phosphate + ADP + H(+) [RHEA:15769]
Step 7 of 7: adenosylcobinamide-GDP ribazoletransferase (EC 2.7.8.26). Genes: cobS (SAMN02746065_11286, A0A1W2CK03)
  alpha-ribazole + adenosylcob(III)inamide-GDP = adenosylcob(III)alamin + GMP + H(+) [RHEA:16049]
  alpha-ribazole 5'-phosphate + adenosylcob(III)inamide-GDP = adenosylcob(III)alamin 5'-phosphate + GMP + H(+) [RHEA:23560]

Not placed at a step:
Other members. Genes: SAMN02746065_11123 (A0A1W2CA76), SAMN02746065_11181 (A0A1W2CBA5), SAMN02746065_11183 (A0A1W2CBJ9), SAMN02746065_11182 (A0A1W2CBN2), SAMN02746065_11185 (A0A1W2CCV8), cobQ (SAMN02746065_11187, A0A1W2CCY3), cobD (SAMN02746065_11284, A0A1W2CKJ1)
